Paraburkholderia_fungorum_MAG_03_testmultiplegenomes (TheMEMOLab/SalmonMicrobialGenomeAtlas_SMGA): Riboflavin metabolism
Organism: Paraburkholderia fungorum
10 reactions and 9 genes.
The model file names no subsystems; reactions are grouped by the subsystem or pathway that their identifiers have in BiGG, VMH, KEGG or MetaCyc, so a group may be only a fragment of its pathway.

1. FAD nucleotidohydrolase (R_rxn00121), EC 3.6.1.18, 3.6.1.9
   H2O + Flavin adenine dinucleotide oxidized ⇌ 2 H+ + AMP + FMN  (cytosol)
   Genes: Paraburkholderia_fungorum_MAG_03__testmultiplegenomes.RAST.CDS.5402 or Paraburkholderia_fungorum_MAG_03__testmultiplegenomes.RAST.CDS.5402

2. ATP FMN adenylyltransferase (R_rxn00122), EC 2.7.7.2
   ATP + FMN → Diphosphate + Flavin adenine dinucleotide oxidized  (cytosol)
   Genes: Paraburkholderia_fungorum_MAG_03__testmultiplegenomes.RAST.CDS.6241

3. ATP riboflavin 5 phosphotransferase (R_rxn00392), EC 2.7.1.26
   ATP + Riboflavin ⇌ H+ + ADP + FMN  (cytosol)
   Genes: Paraburkholderia_fungorum_MAG_03__testmultiplegenomes.RAST.CDS.6241

4. GTP 7 8 8 9 dihydrolase diphosphate forming (R_rxn00300), EC 3.5.4.25
   3 H2O + GTP → 3 H+ + Diphosphate + Formate + 2 5 Diamino 6 hydroxy 4 5 phosphoribosylamino pyrimidine  (cytosol)
   Genes: Paraburkholderia_fungorum_MAG_03__testmultiplegenomes.RAST.CDS.1180 or Paraburkholderia_fungorum_MAG_03__testmultiplegenomes.RAST.CDS.2618 or Paraburkholderia_fungorum_MAG_03__testmultiplegenomes.RAST.CDS.6324

5. 2 5 Diamino 6 hydroxy 4 5 phosphoribosylamino pyrimidine 2 aminohydrolase (R_rxn02475), EC 3.5.4.26
   H2O + H+ + 2 5 Diamino 6 hydroxy 4 5 phosphoribosylamino pyrimidine → Ammonium + 5-Amino-6-(5'-phosphoribosylamino)uracil  (cytosol)
   Genes: Paraburkholderia_fungorum_MAG_03__testmultiplegenomes.RAST.CDS.6326

6. 5 amino 6 5 phosphoribitylaminouracil NADP plus 1 oxidoreductase (R_rxn02474), EC 1.1.1.193
   Nicotinamide adenine dinucleotide phosphate + 5-Amino-6-(5'-phosphoribitylamino)uracil ⇌ H+ + Nicotinamide adenine dinucleotide phosphate - reduced + 5-Amino-6-(5'-phosphoribosylamino)uracil  (cytosol)
   Genes: Paraburkholderia_fungorum_MAG_03__testmultiplegenomes.RAST.CDS.6326

7. D ribulose 5 phosphate formate lyase L 3 4 dihydroxybutan 2 one 4 phosphate forming (R_rxn05040), EC 4.1.99.12
   D-Ribulose 5-phosphate → H+ + Formate + 3,4-dihydroxy-2-butanone 4-phosphate  (cytosol)
   Genes: Paraburkholderia_fungorum_MAG_03__testmultiplegenomes.RAST.CDS.1180 or Paraburkholderia_fungorum_MAG_03__testmultiplegenomes.RAST.CDS.4678 or Paraburkholderia_fungorum_MAG_03__testmultiplegenomes.RAST.CDS.6324

8. 5 amino 6 D ribitylaminouracil butanedionetransferase (R_rxn03080), EC 2.5.1.78
   4-(1-D-Ribitylamino)-5-aminouracil + 3,4-dihydroxy-2-butanone 4-phosphate → 2 H2O + H+ + Phosphate + 6,7-Dimethyl-8-(1-D-ribityl)lumazine  (cytosol)
   Genes: Paraburkholderia_fungorum_MAG_03__testmultiplegenomes.RAST.CDS.6323

9. 6 7 Dimethyl 8 1 D ribityllumazine 6 7 dimethyl 8 1 D ribityllumazine 2 3 butanediyltransferase (R_rxn00048), EC 2.5.1.9
   H+ + 2 6,7-Dimethyl-8-(1-D-ribityl)lumazine → Riboflavin + 4-(1-D-Ribitylamino)-5-aminouracil  (cytosol)
   Genes: Paraburkholderia_fungorum_MAG_03__testmultiplegenomes.RAST.CDS.6325

10. 2 5 diamino 6 ribitylamino 43H pyrimidinone 5 phosphate deaminase (R_rxn10506), EC 3.5.4.-
   H2O + H+ + 2,5-diamino-6-ribitylamino-4(3H)-pyrimidinone 5'-phosphate → Ammonium + 5-Amino-6-(5'-phosphoribitylamino)uracil  (cytosol)
   Genes: Paraburkholderia_fungorum_MAG_03__testmultiplegenomes.RAST.CDS.6326